Flagellar assembly - Brenneria rubrifaciens
KEGG pathway brb02040
Organism: Brenneria rubrifaciens (Prokaryotes > Bacteria > Enterobacteria > Brenneria)
Projected from a reference pathway through KEGG orthologs, so not all of it need apply to this organism.
Class: Cellular Processes > Cell motility

Genes:
- fliE (EH207_06900): flagellar hook-basal body complex protein FliE [K02408]
- fliF (EH207_06895): flagellar basal body M-ring protein FliF [K02409]
- fliG (EH207_06890): flagellar motor switch protein FliG [K02410]
- fliH (EH207_06885): flagellar assembly protein FliH [K02411]
- fliI (EH207_06880): flagellum-specific ATP synthase FliI [K02412; EC 7.4.2.8]
- fliJ (EH207_06875): flagella biosynthesis chaperone FliJ [K02413]
- EH207_06870: flagellar hook-length control protein FliK [K02414]
- fliL (EH207_06865): flagellar basal body-associated protein FliL [K02415]
- fliM (EH207_06860): flagellar motor switch protein FliM [K02416]
- fliN (EH207_06855): flagellar motor switch protein FliN [K02417]
- fliO (EH207_06850): flagellar biosynthetic protein FliO [K02418]
- fliP (EH207_06845): flagellar biosynthetic protein FliP [K02419]
- fliQ (EH207_06840): flagellar biosynthetic protein FliQ [K02420]
- fliR (EH207_06835): flagellar type III secretion system protein FliR [K02421]
- EH207_06760: flagellar protein FlhE [K03516]
- flhA (EH207_06755): flagellar biosynthesis protein FlhA [K02400]
- flhB (EH207_06750): flagellar type III secretion system protein FlhB [K02401]
- flgA (EH207_06775): flagellar basal body P-ring formation protein FlgA [K02386]
- flgB (EH207_06780): flagellar basal body rod protein FlgB [K02387]
- flgC (EH207_06785): flagellar basal body rod protein FlgC [K02388]
- flgD (EH207_06790): flagellar hook assembly protein FlgD [K02389]
- EH207_06795: flagellar hook protein FlgE [K02390]
- EH207_06800: flagellar basal body rod protein FlgF [K02391]
- flgG (EH207_06805): flagellar basal-body rod protein FlgG [K02392]
- flgH (EH207_06810): flagellar basal body L-ring protein FlgH [K02393]
- EH207_06815: flagellar basal body P-ring protein FlgI [K02394]
- flgJ (EH207_06820): flagellar assembly peptidoglycan hydrolase FlgJ [K02395]
- flgK (EH207_06825): flagellar hook-associated protein FlgK [K02396]
- flgL (EH207_06830): flagellar hook-filament junction protein FlgL [K02397]
- EH207_06920: flagellin FliC [K02406]
- fliD (EH207_06915): flagellar filament capping protein FliD [K02407]
- fliS (EH207_06910): flagella export chaperone FliS [K02422]
- fliT (EH207_06905): flagella biosynthesis regulatory protein FliT [K02423]
- motA (EH207_06705): flagellar motor stator protein MotA [K02556]
- motB (EH207_06710): motility protein MotB [K02557]
- flgM (EH207_06770): anti-sigma-28 factor FlgM [K02398]
- EH207_06765: flagellar biosynthesis protein FlgN [K02399]
- EH207_00925: amino acid ABC transporter substrate-binding protein [K02424]
- fliZ (EH207_06945): flagellar regulatory protein FliZ [K02425]
- rpoD (EH207_02295): RNA polymerase sigma factor RpoD [K03086]
- flhD (EH207_06695): flagellar transcriptional regulator FlhD [K02403]
- flhC (EH207_06700): flagellar transcriptional regulator FlhC [K02402]
- EH207_01070: RNA polymerase factor sigma-54 [K03092]
- EH207_06940: RNA polymerase sigma factor FliA [K02405]
